# BGLU12
Organism: Oryza sativa Japonica Group
Protein name: Beta-glucosidase 12

Receptors in cell-cell communication lists:
Os02g0139300: listed by PlantPhoneDB; from orthologs
Os02g0650500: listed by PlantPhoneDB; from orthologs
Os03g0221500: listed by PlantPhoneDB; from orthologs
Os05g0423500: listed by PlantPhoneDB; from orthologs
Os06g0714900: listed by PlantPhoneDB; from orthologs
Os07g0510200: listed by PlantPhoneDB; from orthologs
Os07g0577300: listed by PlantPhoneDB; from orthologs
Os09g0533600: listed by PlantPhoneDB; from orthologs
Os12g0210400: listed by PlantPhoneDB; from orthologs
Q53N99: listed by PlantPhoneDB; from orthologs
Q6ZL97: listed by PlantPhoneDB; from orthologs
Q8RZP4: listed by PlantPhoneDB; from orthologs
Q948I0: listed by PlantPhoneDB; from orthologs